CDP-diacylglycerol biosynthesis in Bordetella genomosp. 4

Class: Phospholipid metabolism. Proteins placed by automatic annotation (unreviewed entries).

Sub-pathway: CDP-diacylglycerol from sn-glycerol 3-phosphate
Step 3 of 3: phosphatidate cytidylyltransferase (EC 2.7.7.41). Genes: CAL20_12060 (A0A261U5P2)
  a 1,2-diacyl-sn-glycero-3-phosphate + CTP + H(+) = a CDP-1,2-diacyl-sn-glycerol + diphosphate [RHEA:16229]
